Sulfur metabolism in unclassified Clostridiales 5 (metagenomic species pangenome msp_0319)
Subsystem of Gut microbiome atlas model msp_0319, a genome-scale metabolic model of unclassified Clostridiales 5 (metagenomic species pangenome msp_0319). It holds 3 reactions.
The model file names no subsystems; reactions are grouped by the subsystem or pathway that their identifiers have in BiGG, VMH, KEGG or MetaCyc, so a group may be only a fragment of its pathway.

reaction | equation | compartment | EC | gene rule | PMID
rxn00360: 3'-Phospho-5'-adenylyl sulfate 3'(2')-phosphohydrolase | H2O + 3-phosphoadenylylsulfate → Phosphate + H+ + APS | cytosol | 3.1.3.7 | - | -
rxn00565: Sulfur:oxygen oxidoreductase | H2O + O2 + S → H+ + Sulfite | cytosol | 1.13.11.18 | - | -
rxn00383: Sulfite:oxygen oxidoreductase | H2O + O2 + Sulfite → H2O2 + Sulfate + H+ | cytosol | 1.8.3.1 | - | -